Organism: Mus musculus (translated from human by orthology)
Evidence: text mining, prediction, high-throughput screens or automatic expansion of pathway diagrams; not curated as such by hand

Text-mined or predicted regulation:
1. Transcription factors without a cited paper, each regulates transcription of [this gene product]: Bmal1, Clock, Esrra, Rara, Rbpj, Relb, Sox10, Twist1 [ReMap, DoRothEA confidence D]; Cebpa, Ctcf, E2f4, Egr1, Fos, Foxa1, Gata3, Hnf4a, Sox2, Stat1, Tal1 [PAZAR, DoRothEA confidence D]; Fli1 [ARACNe-GTEx, ReMap, DoRothEA confidence C]; Mitf [HOCOMOCO, PAZAR, ReMap, DoRothEA confidence B]

Target: Cyth3
Identifier: O08967
Protein name: Cytohesin-3